Phosphatidylcholine biosynthesis in Camarhynchus parvulus

Class: Phospholipid metabolism. Proteins placed by automatic annotation (unreviewed entries).

Sub-pathway: phosphatidylcholine from phosphocholine
Step 1 of 2: choline-phosphate cytidylyltransferase (EC 2.7.7.15). Genes: PCYT1A (A0A8C3MJQ2), ENSCPVG00000007707.2 (A0A8C3Q8N1)
  phosphocholine + CTP + H(+) = CDP-choline + diphosphate [RHEA:18997]

Not placed at a step:
Member: phosphatidylethanolamine N-methyltransferase (EC 2.1.1.17); phosphatidyl-N-methylethanolamine N-methyltransferase (EC 2.1.1.71). Genes: PEMT (A0A8C3N8Q1)
  a 1,2-diacyl-sn-glycero-3-phosphoethanolamine + S-adenosyl-L-methionine = a 1,2-diacyl-sn-glycero-3-phospho-N-methylethanolamine + S-adenosyl-L-homocysteine + H(+) [RHEA:11164]
  a 1,2-diacyl-sn-glycero-3-phospho-N,N-dimethylethanolamine + S-adenosyl-L-methionine = a 1,2-diacyl-sn-glycero-3-phosphocholine + S-adenosyl-L-homocysteine + H(+) [RHEA:32739]
  a 1,2-diacyl-sn-glycero-3-phospho-N-methylethanolamine + S-adenosyl-L-methionine = a 1,2-diacyl-sn-glycero-3-phospho-N,N-dimethylethanolamine + S-adenosyl-L-homocysteine + H(+) [RHEA:32735]
  1-hexadecanoyl-2-(4Z,7Z,10Z,13Z,16Z,19Z-docosahexaenoyl)-sn-glycero-3-phospho-N,N-dimethylethanolamine + S-adenosyl-L-methionine = 1-hexadecanoyl-2-(4Z,7Z,10Z,13Z,16Z,19Z-docosahexaenoyl)-sn-glycero-3-phosphocholine + S-adenosyl-L-homocysteine + H(+) [RHEA:70771]
  1,2-di-(9Z,12Z,15Z-octadecatrienoyl)-sn-glycero-3-phospho-N-methylethanolamine + S-adenosyl-L-methionine = 1,2-di-(9Z,12Z,15Z-octadecatrienoyl)-sn-glycero-3-phospho-N,N-dimethylethanolamine + S-adenosyl-L-homocysteine + H(+) [RHEA:70755]
  1,2-di-(9Z-octadecenoyl)-sn-glycero-3-phosphoethanolamine + S-adenosyl-L-methionine = 1,2-di-(9Z-octadecenoyl)-sn-glycero-3-phospho-N-methylethanolamine + S-adenosyl-L-homocysteine + H(+) [RHEA:70619]
  1,2-di-(9Z-octadecenoyl)-sn-glycero-3-phospho-N,N-dimethylethanolamine + S-adenosyl-L-methionine = 1,2-di-(9Z-octadecenoyl)-sn-glycero-3-phosphocholine + S-adenosyl-L-homocysteine + H(+) [RHEA:70623]
  1,2-di-(9Z,12Z-octadecadienoyl)-sn-glycero-3-phosphoethanolamine + S-adenosyl-L-methionine = 1,2-di-(9Z,12Z-octadecadienoyl)-sn-glycero-3-phospho-N-methylethanolamine + S-adenosyl-L-homocysteine + H(+) [RHEA:70739]
  1,2-di-(9Z,12Z,15Z-octadecatrienoyl)-sn-glycero-3-phosphoethanolamine + S-adenosyl-L-methionine = 1,2-di-(9Z,12Z,15Z-octadecatrienoyl)-sn-glycero-3-phospho-N-methylethanolamine + S-adenosyl-L-homocysteine + H(+) [RHEA:70751]
  1,2-di-(9Z,12Z-octadecadienoyl)-sn-glycero-3-phospho-N,N-dimethylethanolamine + S-adenosyl-L-methionine = 1,2-di-(9Z,12Z-octadecadienoyl)-sn-glycero-3-phosphocholine + S-adenosyl-L-homocysteine + H(+) [RHEA:70747]
  1,2-di-(9Z-octadecenoyl)-sn-glycero-3-phospho-N-methylethanolamine + S-adenosyl-L-methionine = 1,2-di-(9Z-octadecenoyl)-sn-glycero-3-phospho-N,N-dimethylethanolamine + S-adenosyl-L-homocysteine + H(+) [RHEA:46112]
  1-hexadecanoyl-2-(4Z,7Z,10Z,13Z,16Z,19Z-docosahexaenoyl)-sn-glycero-3-phosphoethanolamine + S-adenosyl-L-methionine = 1-hexadecanoyl-2-(4Z,7Z,10Z,13Z,16Z,19Z-docosahexaenoyl)-sn-glycero-3-phospho-N-methylethanolamine + S-adenosyl-L-homocysteine + H(+) [RHEA:70763]
  1,2-di-(9Z,12Z-octadecadienoyl)-sn-glycero-3-phospho-N-methylethanolamine + S-adenosyl-L-methionine = 1,2-di-(9Z,12Z-octadecadienoyl)-sn-glycero-3-phospho-N,N-dimethylethanolamine + S-adenosyl-L-homocysteine + H(+) [RHEA:70743]
  1,2-di-(9Z,12Z,15Z-octadecatrienoyl)-sn-glycero-3-phospho-N,N-dimethylethanolamine + S-adenosyl-L-methionine = 1,2-di-(9Z,12Z,15Z-octadecatrienoyl)-sn-glycero-3-phosphocholine + S-adenosyl-L-homocysteine + H(+) [RHEA:70759]
  1-hexadecanoyl-2-(4Z,7Z,10Z,13Z,16Z,19Z-docosahexaenoyl)-sn-glycero-3-phospho-N-methylethanolamine + S-adenosyl-L-methionine = 1-hexadecanoyl-2-(4Z,7Z,10Z,13Z,16Z,19Z-docosahexaenoyl)-sn-glycero-3-phospho-N,N-dimethylethanolamine + S-adenosyl-L-homocysteine + H(+) [RHEA:70767]
